Organism: Streptomyces morookaense. Proteins placed by automatic annotation (unreviewed entries).

Sub-pathway: UDP-N-acetyl-alpha-D-glucosamine from N-acetyl-alpha-D-glucosamine 1-phosphate
Step 1 of 1: UDP-N-acetylglucosamine diphosphorylase (EC 2.7.7.23); glucosamine-1-phosphate N-acetyltransferase (EC 2.3.1.157). Genes: glmU (HG542_15765, A0A7Y7B593)
  N-acetyl-alpha-D-glucosamine 1-phosphate + UTP + H(+) = UDP-N-acetyl-alpha-D-glucosamine + diphosphate [RHEA:13509]
  alpha-D-glucosamine 1-phosphate + acetyl-CoA = N-acetyl-alpha-D-glucosamine 1-phosphate + CoA + H(+) [RHEA:13725]

Pathway: UDP-N-acetyl-alpha-D-glucosamine biosynthesis (nucleotide-sugar biosynthesis) in Streptomyces morookaense.
